Glycine biosynthesis in Erwinia typographi

Class: Amino-acid biosynthesis. Proteins placed by automatic annotation (unreviewed entries).

Sub-pathway: glycine from L-serine
Step 1 of 1: glycine hydroxymethyltransferase (EC 2.1.2.1). Genes: glyA (NG99_14075, A0A0A3Z0Z6)
  (6R)-5,10-methylene-5,6,7,8-tetrahydrofolate + glycine + H2O = (6S)-5,6,7,8-tetrahydrofolate + L-serine [RHEA:15481]
